5-phospho-alpha-D-ribose 1-diphosphate biosynthesis in Sutterella wadsworthensis HGA0223

Class: Metabolic intermediate biosynthesis. Proteins placed by automatic annotation (unreviewed entries).

Sub-pathway: 5-phospho-alpha-D-ribose 1-diphosphate from D-ribose 5-phosphate (route I)
Step 1 of 1: ribose-phosphate diphosphokinase (EC 2.7.6.1). Genes: prs (HMPREF1476_02209, S3BB77)
  D-ribose 5-phosphate + ATP = 5-phospho-alpha-D-ribose 1-diphosphate + AMP + H(+) [RHEA:15609]
